Osmoregulated periplasmic glucan (OPG) biosynthesis in Desulfomicrobium baculatum DSM 4028

Class: Glycan metabolism. Proteins placed by automatic annotation (unreviewed entries).

Other members. Genes: Dbac_0233 (C7LTS5), Dbac_0593 (C7LX44)
